# Selenocompound metabolism - Gordonia amicalis
KEGG pathway gami00450
Organism: Gordonia amicalis (Prokaryotes > Bacteria > Actinomycetota > Gordonia)
Projected from a reference pathway through KEGG orthologs, so not all of it need apply to this organism.
Class: Metabolism > Metabolism of other amino acids

[Reactions]
- L-Selenocysteine => L-Alanine + Hydrogen selenide. L-Selenocysteine + Reduced acceptor <=> Hydrogen selenide + L-Alanine + Acceptor (R03599, EC 4.4.1.16). Catalysed by cysteine desulfurase / selenocysteine lyase: IHQ52_15890.
- Hydrogen selenide => Selenophosphoric acid. ATP + Hydrogen selenide + H2O <=> AMP + Selenophosphoric acid + Orthophosphate (R03595, EC 2.7.9.3). Catalysed by selenide, water dikinase: selD (IHQ52_23530).
- L-Seryl-tRNA(Sec) + Selenophosphoric acid => L-Selenocysteinyl-tRNA(Sec). L-Seryl-tRNA(Sec) + Selenophosphoric acid <=> L-Selenocysteinyl-tRNA(Sec) + Orthophosphate (R08219, EC 2.9.1.1). Catalysed by L-seryl-tRNA(Ser) seleniumtransferase: selA (IHQ52_23545).
- Selenate => Adenylyl selenate. ATP + Selenate <=> Diphosphate + Adenylyl selenate (R04929, EC 2.7.7.4). Catalysed by bifunctional enzyme CysN/CysC: cysC (IHQ52_06915); sulfate adenylyltransferase subunit 1: IHQ52_19175; sulfate adenylyltransferase subunit 2: cysD (IHQ52_06910), IHQ52_19170.
- L-Selenocysteine => L-Selenocystathionine. O-Phosphorylhomoserine + L-Selenocysteine <=> L-Selenocystathionine + Orthophosphate (R04944, EC 2.5.1.48). Catalysed by cystathionine gamma-synthase: IHQ52_10860.
- L-Selenocystathionine => Selenohomocysteine. L-Selenocystathionine + H2O <=> Selenohomocysteine + Ammonia + Pyruvate (R04941, EC 4.4.1.13). Catalysed by cysteine-S-conjugate beta-lyase: IHQ52_04555.
- Selenohomocysteine => L-Selenomethionine. Selenohomocysteine + 5-Methyltetrahydropteroyltri-L-glutamate <=> L-Selenomethionine + Tetrahydropteroyltri-L-glutamate (R09365, EC 2.1.1.13). Catalysed by 5-methyltetrahydrofolate--homocysteine methyltransferase: metH (IHQ52_15615).
- L-Selenomethionine => Selenomethionyl-tRNA(Met). ATP + L-Selenomethionine + tRNA(Met) <=> AMP + Diphosphate + Selenomethionyl-tRNA(Met) (R04773, EC 6.1.1.10). Catalysed by methionyl-tRNA synthetase: metG (IHQ52_10160).
- L-Selenocysteine => L-Selenocystathionine. O-Succinyl-L-homoserine + L-Selenocysteine <=> L-Selenocystathionine + Succinate (R04946, EC 2.5.1.48). Catalysed by cystathionine gamma-synthase: IHQ52_10860.
- Selenate => Selenite. Selenite + H2O + Ferricytochrome c <=> Selenate + Ferrocytochrome c (R07229, EC 1.97.1.9). Catalysed by putative selenate reductase molybdopterin-binding subunit: IHQ52_11745.
- Selenite => Hydrogen selenide. Hydrogen selenide + 3 NADP+ + 3 H2O <=> Selenite + 3 NADPH + 5 H+ (R03596, EC 1.8.1.9). Catalysed by thioredoxin reductase (NADPH): trxB (IHQ52_04235), IHQ52_06280, trxB (IHQ52_14275).
- Methylselenic acid => Methaneselenol. 2 NADPH + 2 H+ + Methylselenic acid <=> 2 NADP+ + 2 H2O + Methaneselenol (R09372, EC 1.8.1.9). Catalysed by thioredoxin reductase (NADPH): trxB, IHQ52_06280.
